# AALP_AA8G322800 targets

Organism: Arabis alpina
Source: PlantRegMap
Method: promoter motif matches that lie in conserved elements or pass the FunTFBS conservation filter

Targets with a functional binding site (FunTFBS) (56):
AALP_AA2G155700, AALP_AA3G143100, AALP_AA7G271100, AALP_AA8G035700, AALP_AA3G060700, AALP_AA5G054200, AALP_AA3G255600, AALP_AA1G334000, AALP_AA3G207000, AALP_AA2G013800, AALP_AA7G105300, AALP_AA8G049600, AALP_AA2G161500, AALP_AA4G226700, AALP_AA4G020600, AALP_AA8G299000, AALP_AA8G017100, AALP_AA1G256400, AALP_AA6G268900, AALP_AA3G223300, AALP_AA1G326800, AALP_AA7G185100, AALP_AA3G115900, AALP_AA3G164100, AALP_AA1G144800,
AALP_AA8G058500, AALP_AA3G259000, AALP_AA3G193000, AALP_AA6G332200, AALP_AA3G115800, AALP_AAs40498U001000, AALP_AA4G066400, AALP_AAs48252U000400, AALP_AA8G101600, AALP_AA8G377900, AALP_AA1G263300, AALP_AA3G211300, AALP_AA5G007100, AALP_AA2G226600, AALP_AA1G113000, AALP_AA1G221700, AALP_AA4G066500, AALP_AAs50902U000100, AALP_AA8G276600, AALP_AA7G180800, AALP_AA3G345200, AALP_AA1G089200, AALP_AA8G425300, AALP_AA1G221600, AALP_AA6G216800,
AALP_AA1G141500, AALP_AA3G145200, AALP_AA1G210800, AALP_AA3G207100, AALP_AA7G196500, AALP_AA5G259800

Targets with a motif in a conserved element (182):
AALP_AA1G295000, AALP_AA4G218300, AALP_AA8G101500, AALP_AA1G252300, AALP_AA3G102400, AALP_AA1G230300, AALP_AA8G046400, AALP_AA3G171000, AALP_AA5G216300, AALP_AA5G099500, AALP_AA1G267900, AALP_AA8G169300, AALP_AA5G117300, AALP_AA8G149500, AALP_AA5G228800, AALP_AA3G212400, AALP_AA1G071300, AALP_AA2G046200, AALP_AA3G013400, AALP_AA8G194700, AALP_AA1G214400, AALP_AA6G348600, AALP_AA6G283200, AALP_AA7G065700, AALP_AA3G025700,
AALP_AA1G034900, AALP_AA1G295100, AALP_AA7G150700, AALP_AA1G144900, AALP_AA4G048600, AALP_AA4G259900, AALP_AA3G215900, AALP_AA6G339100, AALP_AA4G245100, AALP_AA4G200200, AALP_AA8G456300, AALP_AA3G030300, AALP_AA6G285300, AALP_AA5G201300, AALP_AA5G145400, AALP_AA1G336100, AALP_AA6G281000, AALP_AA5G292400, AALP_AA8G012800, AALP_AA8G185900, AALP_AA6G191700, AALP_AA2G155600, AALP_AA4G214900, AALP_AA2G190400, AALP_AA3G102500,
AALP_AA4G053700, AALP_AA5G165300, AALP_AA3G193900, AALP_AA8G007800, AALP_AA3G157700, AALP_AA5G252600, AALP_AA8G151500, AALP_AA2G247300, AALP_AA8G032000, AALP_AA3G342000, AALP_AA5G216500, AALP_AA1G086200, AALP_AA5G233600, AALP_AA2G141000, AALP_AA5G024500, AALP_AA8G120200, AALP_AA5G019800, AALP_AA5G286300, AALP_AA6G301900, AALP_AA6G003300, AALP_AA3G152000, AALP_AA1G082700, AALP_AA1G011800, AALP_AA8G452900, AALP_AA2G198100,
AALP_AA1G146500, AALP_AA1G183000, AALP_AA7G065800, AALP_AA2G113900, AALP_AA8G451000, AALP_AA1G220300, AALP_AA2G247600, AALP_AA8G021600, SPL4, AALP_AA6G297000, AALP_AA5G136900, AALP_AA6G211700, AALP_AA8G091600, AALP_AA5G286200, AALP_AA2G005200, AALP_AA2G027600, AALP_AA4G131500, AALP_AA7G199200, AALP_AA3G287100, AALP_AA5G234100, AALP_AA6G226300, AALP_AA1G053600, AALP_AA1G303400, AALP_AA6G002400, AALP_AA5G179200,
AALP_AA3G068100, AALP_AA1G208100, AALP_AA3G281400, AALP_AA8G195600, AALP_AA3G119700, AALP_AA8G240900, AALP_AA4G251700, AALP_AA4G080500, AALP_AA3G102000, AALP_AA8G490900, AALP_AA8G030800, AALP_AA6G303600, AALP_AA3G119800, AALP_AA6G223800, AALP_AA5G032700, AALP_AA2G121800, AALP_AA1G294000, AALP_AA7G224700, AALP_AA5G066900, AALP_AA2G218200, AALP_AA5G123300, AALP_AA3G025800, AALP_AAs60861U000100, AALP_AA3G049500, AALP_AA8G180500,
AALP_AA6G342800, AALP_AA7G252700, AALP_AA8G052400, AALP_AA8G002800, AALP_AA2G170100, AALP_AA4G020900, AALP_AA8G091400, AALP_AA4G170000, AALP_AA6G189500, AALP_AA8G405600, MLO, AALP_AA3G306500, AALP_AAs66918U000700, AALP_AA7G111500, AALP_AA4G256200, AALP_AA8G468800, AALP_AA8G314600, psaA, AALP_AA5G171200, AALP_AA5G202000, AALP_AA2G056300, AALP_AA5G090300, AALP_AA1G022700, AALP_AA1G180000, AALP_AA8G064000,
AALP_AA6G072200, AALP_AA1G236800, AALP_AA7G117200, AALP_AA6G073500, AALP_AA1G091600, AALP_AA4G062800, AALP_AA3G111600, AALP_AA8G238700, AALP_AA5G003600, AALP_AA8G222600, AALP_AA3G090600, AALP_AA7G246900, AALP_AAs61459U000200, AALP_AA7G097900, AALP_AA6G129500, AALP_AAs59600U000200, AALP_AA3G326100, AALP_AA5G112200, AALP_AA8G273000, AALP_AA6G285400, AALP_AA7G273700, AALP_AA4G179900, AALP_AA2G129000, AALP_AA2G030300, AALP_AA8G012900,
AALP_AA8G165600, AALP_AA8G055500, AALP_AA7G230600, AALP_AA1G019000, AALP_AA1G086500, AALP_AAs66093U000100, AALP_AA8G332600
